EMBL GEMs Tateyamaria omphalii DOK1 4: NAD Metabolism
Organism: Tateyamaria omphalii DOK1 4
5 reactions and 3 genes.
The model file names no subsystems; reactions are grouped by the subsystem or pathway that their identifiers have in BiGG, VMH, KEGG or MetaCyc, so a group may be only a fragment of its pathway.

reaction | equation | compartment | EC | gene rule | PMID
NADS2: Nicotinate-mononucleotide adenylyltransferase | ATP + Deamino-NAD+ + L-Glutamine + H2O → AMP + L-Glutamate + H+ + NAD+ + Diphosphate | cytosol | 6.3.5.1 | WP_076629973.1 | -
NMNHYD: Nicotinamide ribonucleotide phosphohydrolase | H2O + NMN → Phosphate + N Ribosylnicotinamide C11H15N2O5 | cytosol | 3.1.3.5 | WP_076626297.1 | -
PNP: Purine nucleoside phosphorylase | Phosphate + N Ribosylnicotinamide C11H15N2O5 ⇌ H+ + Nicotinamide + Alpha-D-Ribose 1-phosphate | cytosol | 2.4.2.1 | WP_076626321.1 | -
NP1: Nucleotide phosphatase | H+ + Nicotinate + Alpha-D-Ribose 1-phosphate → Phosphate + Nicotinate D-ribonucleoside | cytosol | 2.4.2.1 | - | -
NICRNS: Nicotinate D-ribonucleotide synthase (ATP) | ATP + Nicotinate D-ribonucleoside → ADP + H+ + Nicotinate D-ribonucleotide | cytosol | 2.7.1.173 | WP_076626297.1 | -